# Protein modification > phosphorylation > TKL protein kinase superfamily > URK kinase families > protein kinase (URK-1)

Organism: Cucumis sativus
Source: MapMan bin assignment (MapMan store resource 536)

Genes assigned to this bin (2):
- csav3_3g018490
- csav3_6g038620

Identifier: 18.4.1.29.1
Parent bin: Protein modification > phosphorylation > TKL protein kinase superfamily > URK kinase families
